L-arginine biosynthesis in Puia dinghuensis

Class: Amino-acid biosynthesis. Proteins placed by automatic annotation (unreviewed entries).

Sub-pathway: N(2)-acetyl-L-ornithine from L-glutamate
Step 2 of 4: acetylglutamate kinase (EC 2.7.2.8). Genes: argB (GCM10011511_42040, A0A8J2UGD4)
  N-acetyl-L-glutamate + ATP = N-acetyl-L-glutamyl 5-phosphate + ADP [RHEA:14629]
Step 3 of 4: N-acetyl-gamma-glutamyl-phosphate reductase (EC 1.2.1.38). Genes: argC (GCM10011511_42070, A0A8J2XVR7)
  N-acetyl-L-glutamate 5-semialdehyde + phosphate + NADP(+) = N-acetyl-L-glutamyl 5-phosphate + NADPH + H(+) [RHEA:21588]

Sub-pathway: carbamoyl phosphate from bicarbonate
Step 1 of 1: carbamoyl-phosphate synthase (glutamine-hydrolyzing) (EC 6.3.5.5). Genes: carA (GCM10011511_12870, A0A8J2XSG4)
  hydrogencarbonate + L-glutamine + 2 ATP + H2O = carbamoyl phosphate + L-glutamate + 2 ADP + phosphate + 2 H(+) [RHEA:18633]
  L-glutamine + H2O = L-glutamate + NH4(+) [RHEA:15889]

Sub-pathway: L-arginine from L-ornithine and carbamoyl phosphate
Step 3 of 3: argininosuccinate lyase (EC 4.3.2.1). Genes: argH (GCM10011511_42020, A0A8J2UGF3)
  2-(N(omega)-L-arginino)succinate = fumarate + L-arginine [RHEA:24020]

Not placed at a step:
Member: N-succinylornithine carbamoyltransferase (EC 2.1.3.11). Genes: argF' (GCM10011511_42050, A0A8J2XUQ1)
  N(2)-succinyl-L-ornithine + carbamoyl phosphate = N(2)-succinyl-L-citrulline + phosphate + H(+) [RHEA:25884]
Other members. Genes: GCM10011511_42090 (A0A8J2UH01)
